Organism: Alligator sinensis. Proteins placed by automatic annotation (unreviewed entries).

Member: Delta(14)-sterol reductase (EC 1.3.1.70). Genes: LBR (A0A1U7REN5)
  4,4-dimethyl-5alpha-cholesta-8,24-dien-3beta-ol + NADP(+) = 4,4-dimethyl-5alpha-cholesta-8,14,24-trien-3beta-ol + NADPH + H(+) [RHEA:18561]
  4,4-dimethyl-8,14-cholestadien-3beta-ol + NADPH + H(+) = 4,4-dimethyl-5alpha-cholest-8-en-3beta-ol + NADP(+) [RHEA:46812]
  5alpha-cholest-8,14-dien-3beta-ol + NADPH + H(+) = 5alpha-cholest-8-en-3beta-ol + NADP(+) [RHEA:46456]
Member: diphosphomevalonate decarboxylase (EC 4.1.1.33). Genes: MVD (A0A1U7RY63)
  (R)-5-diphosphomevalonate + ATP = isopentenyl diphosphate + ADP + CO2 + phosphate [RHEA:23732]
Member: 7-dehydrocholesterol reductase (EC 1.3.1.21). Genes: DHCR7 (A0A1U7RI28)
  cholesterol + NADP(+) = 7-dehydrocholesterol + NADPH + H(+) [RHEA:23984]
  7-dehydrodesmosterol + NADPH + H(+) = desmosterol + NADP(+) [RHEA:46740]
Member: Delta(14)-sterol reductase (EC 1.3.1.70). Genes: TM7SF2 (A0A1U8DNU4)
  5alpha-cholest-8,14-dien-3beta-ol + NADPH + H(+) = 5alpha-cholest-8-en-3beta-ol + NADP(+) [RHEA:46456]
  4,4-dimethyl-5alpha-cholesta-8,24-dien-3beta-ol + NADP(+) = 4,4-dimethyl-5alpha-cholesta-8,14,24-trien-3beta-ol + NADPH + H(+) [RHEA:18561]
  4,4-dimethyl-8,14-cholestadien-3beta-ol + NADPH + H(+) = 4,4-dimethyl-5alpha-cholest-8-en-3beta-ol + NADP(+) [RHEA:46812]

Pathway: cholesterol biosynthesis (steroid biosynthesis) in Alligator sinensis.
